A KEGG organism pathway
Organism: Haloprofundus sp. MHR1 (Prokaryotes > Archaea > Methanobacteriota > Haloprofundus)
Genes are placed on KEGG's reference pathway by orthology. The organism may not use every step.

Reactions:
* Formaldehyde => Formate. Formaldehyde + NAD+ + H2O <=> Formate + NADH + H+ (R00604, EC 1.2.1.46). Catalysed by glutathione-independent formaldehyde dehydrogenase: FCF25_14890.
* Chloroacetaldehyde => Chloroacetic acid. Chloroacetaldehyde + NAD+ + H2O <=> Chloroacetic acid + NADH + H+ (R05286, EC 1.2.1.3). Catalysed by aldehyde dehydrogenase (NAD+): FCF25_13795.
* trans-3-Chloroallyl aldehyde => trans-3-Chloroacrylic acid. trans-3-Chloroallyl aldehyde + H2O <=> trans-3-Chloroacrylic acid + 2 H+ (R05237, EC 1.2.1.3). Catalysed by aldehyde dehydrogenase (NAD+): FCF25_13795.
* cis-3-Chloroallyl aldehyde => cis-3-Chloroacrylic acid. cis-3-Chloroallyl aldehyde + H2O <=> cis-3-Chloroacrylic acid + 2 H+ (R05238, EC 1.2.1.3). Catalysed by aldehyde dehydrogenase (NAD+): FCF25_13795.

Name of this pathway: Chloroalkane and chloroalkene degradation - Haloprofundus sp. MHR1
KEGG pathway halm00625
Class: Metabolism > Xenobiotics biodegradation and metabolism
